One subsystem of EMBL GEMs Bartonella rattimassiliensis 15908, a genome-scale metabolic model of Bartonella rattimassiliensis 15908: 4 reactions and 2 genes.
The model file names no subsystems; reactions are grouped by the subsystem or pathway that their identifiers have in BiGG, VMH, KEGG or MetaCyc, so a group may be only a fragment of its pathway.

1. GLYCL 2, EC 2.1.2.10
   CO2 + 5,10-Methylenetetrahydrofolate + Nicotinamide adenine dinucleotide - reduced + Ammonium -> Glycine + Nicotinamide adenine dinucleotide + 5,6,7,8-Tetrahydrofolate  (cytosol)
   Genes: WP_007347566.1

2. Carboxylic acid dissociation
   CO2 + H2O <-> Carbonic acid  (cytosol)
   Genes: WP_007346528.1

3. Nitrate reductase (Ubiquinol-8)
   Ubiquinol-8 [cytosol] + Nitrate [periplasm] -> Ubiquinone-8 [cytosol] + H2O [periplasm] + Nitrite [periplasm]

4. Nitrite Reductase (Menaquinole-8, periplasm)
   3 Menaquinol 8 [cytosol] + 2 H+ [periplasm] + Nitrite [periplasm] -> 3 Menaquinone 8 [cytosol] + 2 H2O [periplasm] + Ammonium [periplasm]

Genes: WP_007347566.1, WP_007346528.1

Subsystem: Nitrogen metabolism